Organism: Mediterraneibacter gnavus CC55_001C. Proteins placed by automatic annotation (unreviewed entries).

Sub-pathway: IMP from hypoxanthine
Step 1 of 1: hypoxanthine phosphoribosyltransferase (EC 2.4.2.8). Genes: HMPREF1201_01795 (A0A829NVM5)
  IMP + diphosphate = hypoxanthine + 5-phospho-alpha-D-ribose 1-diphosphate [RHEA:17973]
  GMP + diphosphate = guanine + 5-phospho-alpha-D-ribose 1-diphosphate [RHEA:25424]

Pathway: IMP biosynthesis via salvage pathway (purine metabolism) in Mediterraneibacter gnavus CC55_001C.
